Sulfate assimilation in Nyctibius bracteatus

Class: Sulfur metabolism. Proteins placed by automatic annotation (unreviewed entries).

Other members. Genes: Papss2 (NYCBRA_R06963, A0A7K8TAD9)
